MapMan bin: RNA processing > RNA modification > tRNA methylation > TRM7-TRM732/TRM734 tRNA cytidine/guanosine-methyltransferase complex > component TRM7
Species: Spirodela polyrhiza
Database: MapMan bin assignment (PLAZA 5.0)
Identifier: 16.5.7.2.1
Parent bin: RNA processing > RNA modification > tRNA methylation > TRM7-TRM732/TRM734 tRNA cytidine/guanosine-methyltransferase complex

Genes assigned to this bin (1):
- Spipo23G0004600
